Pathway: RNA degradation - Mucilaginibacter ginsenosidivorax
KEGG pathway mgk03018
Organism: Mucilaginibacter ginsenosidivorax (Prokaryotes > Bacteria > Bacteroidota > Mucilaginibacter)
The steps and any description are KEGG's general ones. This genome's genes are matched to them by orthology.
Class: Genetic Information Processing > Folding, sorting and degradation

Genes
  pfkA (FSB76_13155): 6-phosphofructokinase [K00850; EC 2.7.1.11]
  pfkA (FSB76_20830): 6-phosphofructokinase [K00850; EC 2.7.1.11]
  ppk1 (FSB76_00825): polyphosphate kinase 1 [K00937; EC 2.7.4.1]
  ppk1 (FSB76_30630): polyphosphate kinase 1 [K00937; EC 2.7.4.1]
  pnp (FSB76_31525): polyribonucleotide nucleotidyltransferase [K00962; EC 2.7.7.8]
  FSB76_19970: HD domain-containing protein [K00970; EC 2.7.7.19]
  FSB76_22875: phosphopyruvate hydratase [K01689; EC 4.2.1.11]
  FSB76_02885: RecQ family ATP-dependent DNA helicase [K03654; EC 5.6.2.4]
  recQ (FSB76_12875): DNA helicase RecQ [K03654; EC 5.6.2.4]
  recQ (FSB76_29665): DNA helicase RecQ [K03654; EC 5.6.2.4]
  dnaK (FSB76_06995): molecular chaperone DnaK [K04043]
  groL (FSB76_18615): chaperonin GroEL [K04077; EC 5.6.1.7]
  FSB76_09575: DEAD\/DEAH box helicase [K05592; EC 5.6.2.7]
  FSB76_23835: DEAD/DEAH box helicase [K05592; EC 5.6.2.7]
  FSB76_17225: DEAD\/DEAH box helicase [K11927; EC 5.6.2.7]
  FSB76_22865: DEAD\/DEAH box helicase [K11927; EC 5.6.2.7]
  FSB76_25470: DEAD\/DEAH box helicase [K11927; EC 5.6.2.7]
  FSB76_29560: DEAD/DEAH box helicase [K11927; EC 5.6.2.7]
  rnr (FSB76_00630): ribonuclease R [K12573; EC 3.1.13.1]
  rny (FSB76_19665): ribonucrease Y [K18682; EC 3.1.-.-]
